One subsystem of Lelliottia_amnigena_S4_bc4_testmultiplegenomes (TheMEMOLab/SalmonMicrobialGenomeAtlas_SMGA), a genome-scale metabolic model of Lelliottia amnigena: 9 reactions and 8 genes.
The model file names no subsystems; reactions are grouped by the subsystem or pathway that their identifiers have in BiGG, VMH, KEGG or MetaCyc, so a group may be only a fragment of its pathway.

reaction | equation | compartment | EC | gene rule | PMID
ATP thiamine phosphotransferase | ATP + Thiamin => H+ + ADP + Thiamin monophosphate | cytosol | 2.7.1.89 | Lelliottia_amnigena_S4_bc4__testmultiplegenomes.RAST.CDS.4025 | -
ATP thiamin phosphate phosphotransferase | ATP + H+ + Thiamin monophosphate => ADP + Thiamine diphosphate | cytosol | 2.7.4.16 | Lelliottia_amnigena_S4_bc4__testmultiplegenomes.RAST.CDS.3311 | -
ATP 4 amino 5 hydroxymethyl 2 methylpyrimidine 5 phosphotransferase | ATP + 4-Amino-5-hydroxymethyl-2-methylpyrimidine => H+ + ADP + 4-Amino-2-methyl-5-phosphomethylpyrimidine | cytosol | 2.7.1.49 | Lelliottia_amnigena_S4_bc4__testmultiplegenomes.RAST.CDS.807 | -
ATP 4 amino 2 methyl 5 phosphomethylpyrimidine phosphotransferase | ATP + H+ + 4-Amino-2-methyl-5-phosphomethylpyrimidine => ADP + 2-Methyl-4-amino-5-hydroxymethylpyrimidine diphosphate | cytosol | 2.7.4.7 | Lelliottia_amnigena_S4_bc4__testmultiplegenomes.RAST.CDS.807 | -
2 methyl 4 amino 5 hydroxymethylpyrimidine diphosphate 4 methyl 5 2 phosphoethyl thiazole 2 methyl 4 aminopyridine 5 methenyltransferase | 4-Methyl-5-(2-phosphoethyl)-thiazole + 2-Methyl-4-amino-5-hydroxymethylpyrimidine diphosphate => Diphosphate + Thiamin monophosphate | cytosol | 2.5.1.3 | Lelliottia_amnigena_S4_bc4__testmultiplegenomes.RAST.CDS.2626 | -
thiamine phosphate diphosphorylase | 2 H+ + 2-Methyl-4-amino-5-hydroxymethylpyrimidine diphosphate + 2-(2-Carboxy-4-methylthiazol-5-yl)ethyl phosphate => Diphosphate + CO2 + Thiamin monophosphate | cytosol | 2.5.1.3 | Lelliottia_amnigena_S4_bc4__testmultiplegenomes.RAST.CDS.2626 | -
thiC gene name | S-Adenosyl-L-methionine + 5-amino-1-(5-phospho-D-ribosyl)imidazole <=> H+ + L-Methionine + Formate + 4-Amino-2-methyl-5-phosphomethylpyrimidine + 5'-Deoxyadenosine + Carbon monoxide | cytosol | 4.1.99.17 | Lelliottia_amnigena_S4_bc4__testmultiplegenomes.RAST.CDS.2627 or Lelliottia_amnigena_S4_bc4__testmultiplegenomes.RAST.CDS.2628 | -
ATP 4 methyl 5 2 hydroxyethyl thiazole 2 phosphotransferase | ATP + 4-Methyl-5-(2-hydroxyethyl)-thiazole => H+ + ADP + 4-Methyl-5-(2-phosphoethyl)-thiazole | cytosol | 2.7.1.50 | Lelliottia_amnigena_S4_bc4__testmultiplegenomes.RAST.CDS.808 | -
1 Deoxy D xylulose 5 phosphate pyruvate lyase carboxylating | H+ + Pyruvate + Glyceraldehyde 3-phosphate => CO2 + 1-deoxy-D-xylulose 5-phosphate | cytosol | 2.2.1.7 | Lelliottia_amnigena_S4_bc4__testmultiplegenomes.RAST.CDS.3313 | -

Subsystem: Thiamine metabolism